Malonyl-CoA biosynthesis in Cuneatibacter caecimuris

Class: Lipid metabolism. Proteins placed by automatic annotation (unreviewed entries).

Sub-pathway: malonyl-CoA from acetyl-CoA
Step 1 of 1: biotin carboxylase (EC 6.3.4.14). Genes: EV209_2889 (A0A4Q7NZX2)
  N(6)-biotinyl-L-lysyl-[protein] + hydrogencarbonate + ATP = N(6)-carboxybiotinyl-L-lysyl-[protein] + ADP + phosphate + H(+) [RHEA:13501]
Step 1 of 1: acetyl-CoA carboxytransferase (EC 2.1.3.15). Genes: accA (EV209_2888, A0A4Q7NZB9)
  N(6)-carboxybiotinyl-L-lysyl-[protein] + acetyl-CoA = N(6)-biotinyl-L-lysyl-[protein] + malonyl-CoA [RHEA:54728]
